AMP biosynthesis via salvage pathway in Martinezella multihospitum

Class: Purine metabolism. Proteins placed by automatic annotation (unreviewed entries).

Sub-pathway: AMP from ADP
Step 1 of 1: adenylate kinase (EC 2.7.4.3). Genes: adk (GA0061103_6039, A0A1C3WQ76)
  AMP + ATP = 2 ADP [RHEA:12973]

Sub-pathway: AMP from adenine
Step 1 of 1: adenine phosphoribosyltransferase (EC 2.4.2.7). Genes: apt (GA0061103_3609, A0A1C3VEM4)
  AMP + diphosphate = 5-phospho-alpha-D-ribose 1-diphosphate + adenine [RHEA:16609]
